Organism: Botrimarina mediterranea. Proteins placed by automatic annotation (unreviewed entries).

Sub-pathway: D-glyceraldehyde 3-phosphate and acetaldehyde from 2-deoxy-alpha-D-ribose 1-phosphate
Step 2 of 2: deoxyribose-phosphate aldolase (EC 4.1.2.4). Genes: deoC2 (Spa11_18120, A0A518K751)
  2-deoxy-D-ribose 5-phosphate = D-glyceraldehyde 3-phosphate + acetaldehyde [RHEA:12821]

Pathway: 2-deoxy-D-ribose 1-phosphate degradation (carbohydrate degradation) in Botrimarina mediterranea.
